Cell cycle - yeast - Trichophyton benhamiae
KEGG pathway abe04111
Organism: Trichophyton benhamiae (Eukaryotes > Fungi > Ascomycetes > Eurotiomycetes)
Genes are placed on KEGG's reference pathway by orthology. The organism may not use every step.
Class: Cellular Processes > Cell growth and death

Interactions and regulation (reference wiring, genes placed by orthology)
* ARB_00528 [TTK] activates ARB_07734 [MAD1] by phosphorylation.
* ARB_07734 [MAD1] dissociates from the complex of ARB_00710 [MAD2] + ARB_01904 [CDC20].
* The complex of ARB_00710 [MAD2] + ARB_01904 [CDC20] activates the complex of ARB_00710 [MAD2] + ARB_01904 [CDC20] + ARB_02747 [BUB3].
* The complex of ARB_00710 [MAD2] + ARB_01904 [CDC20] + ARB_02747 [BUB3] inhibits the complex of ARB_07222 [APC1] group (ARB_07222 [APC1], ARB_05011 [APC2], ARB_04926 [APC3], ARB_02145 [APC4], ARB_07310 [APC5], ARB_06948 [APC6], ARB_06802 [APC8], ARB_02136 [APC10]) + ARB_01904 [CDC20].
* The complex of ARB_07222 [APC1] group + ARB_01904 [CDC20] inhibits ARB_00507 [CDH1] by ubiquitination.
* ARB_00168 [HRAD1] binds ARB_06622 [HRAD17].
* The complex of ARB_06761 [SKP1]/ARB_01462 [CUL1]/ARB_07022 [RBX1] + ARB_07463 [CDC4]/ARB_00608 [CDC4] inhibits ARB_00937 [CDC6] by ubiquitination.
* ARB_00937 [CDC6] binds ARB_03153 [ORC1] group (ARB_03153 [ORC1], ARB_06746 [ORC2], ARB_06341 [ORC3], ARB_01410 [ORC4], ARB_07065 [ORC5], ARB_02738 [ORC6]).
* ARB_03153 [ORC1] group binds ARB_06958 [MCM5] group (ARB_06958 [MCM5], ARB_02432 [MCM7], ARB_05050 [MCM4], ARB_02980 [MCM2], ARB_03817 [MCM3], ARB_02986 [MCM6]).
* The complex of ARB_07905 [BUB1] + ARB_02747 [BUB3] activates ARB_01904 [CDC20] by phosphorylation.
* ARB_02747 [BUB3] activates the complex of ARB_00710 [MAD2] + ARB_01904 [CDC20] + ARB_02747 [BUB3].
* ARB_00949 [CHEK2] inhibits ARB_07111 [RFX1_2_3], ARB_00627 [SSN6] and ARB_04288 [TUP1].
* ARB_07973 [CDC28] acts indirectly on the complex of ARB_01280 [PHO85] + ARB_01370 [PCL1].
* ARB_07973 [CDC28] activates ARB_00937 [CDC6] by phosphorylation.
* ARB_07920 [MIH1] activates ARB_07973 [CDC28] by dephosphorylation.
* ARB_06406 [CKS1] binds ARB_07973 [CDC28].
* ARB_01287 [ESP1] inhibits the complex of ARB_04723 [SMC3] + ARB_00512 [SMC1] + MCD1 + ARB_07388 [STAG1_2].
* ARB_04575 [BUB2] inhibits ARB_03321 [TEM1].
* ARB_02663 [PHO81] inhibits ARB_01280 [PHO85].
* ARB_02663 [PHO81] is linked to Orthophosphate (relation type not given).
* ARB_00042 [CDC45] binds ARB_06958 [MCM5] group.
* The complex of ARB_05295 [DBF4] + ARB_03502 [CDC7] activates ARB_06958 [MCM5] group by phosphorylation.
* The complex of ARB_06761 [SKP1]/ARB_01462 [CUL1]/ARB_07022 [RBX1] + ARB_04727 [MET30] inhibits ARB_07685 [SWE1] by ubiquitination.
* ARB_07685 [SWE1] inhibits the complex of ARB_07973 [CDC28] + ARB_00433 [CLB2] by phosphorylation.
* The complex of ARB_07973 [CDC28] + ARB_00433 [CLB2] inhibits ARB_05394 [SWI5] by phosphorylation.
* ARB_05394 [SWI5] induces expression of ARB_01280 [PHO85].
* The complex of ARB_01993 [HSL1] + ARB_03101 [PRMT5] inhibits ARB_07685 [SWE1] by phosphorylation.
* The complex of ARB_07222 [APC1] group + ARB_00507 [CDH1] inhibits ARB_00433 [CLB2] by ubiquitination.
* The complex of ARB_01791 [DBF2] + ARB_04879 [MOB1] activates ARB_01785 [CDC14] by phosphorylation.
* ARB_01785 [CDC14] activates ARB_00507 [CDH1] and ARB_05394 [SWI5] by dephosphorylation.

Genes
* ARB_07973: hypothetical protein [K04563; EC 2.7.11.22]
* ARB_01254: hypothetical protein [K06647]
* ARB_00937: hypothetical protein [K02213]
* ARB_03153: hypothetical protein [K02603]
* ARB_06746: hypothetical protein [K02604]
* ARB_06341: origin recognition complex subunit 3, putative [K02605]
* ARB_01410: origin recognition complex subunit Orc4, putative [K02606]
* ARB_07065: origin recognition complex subunit Orc5, putative [K02607]
* ARB_02738: hypothetical protein [K02608]
* ARB_02980: hypothetical protein [K02540; EC 5.6.2.3]
* ARB_03817: hypothetical protein [K02541; EC 5.6.2.3]
* ARB_05050: hypothetical protein [K02212; EC 5.6.2.3]
* ARB_06958: hypothetical protein [K02209; EC 5.6.2.3]
* ARB_02986: hypothetical protein [K02542; EC 5.6.2.3]
* ARB_02432: hypothetical protein [K02210; EC 5.6.2.3]
* ARB_03502: cell cycle protein kinase, putative [K02214; EC 2.7.11.1]
* ARB_05295: G1/S regulator NimO, putative [K02309]
* ARB_00042: hypothetical protein [K06628]
* ARB_02013: hypothetical protein [K12412]
* ARB_07504: hypothetical protein [K04371; EC 2.7.11.24]
* ARB_07222: hypothetical protein [K03348]
* ARB_05011: hypothetical protein [K03349]
* ARB_04926: hypothetical protein [K03350]
* ARB_02145: hypothetical protein [K03351]
* ARB_07310: anaphase-promoting complex subunit Apc5, putative [K03352]
* ARB_06948: hypothetical protein [K03353]
* ARB_06802: hypothetical protein [K03355]
* ARB_02136: anaphase promoting complex subunit 10 (APC10), putative [K03357]
* ARB_01904: hypothetical protein [K03363]
* ARB_06761: hypothetical protein [K03094]
* ARB_01462: hypothetical protein [K03347]
* ARB_07022: hypothetical protein [K03868; EC 2.3.2.32]
* ARB_05555: hypothetical protein [K03360]
* ARB_07463: hypothetical protein [K03361]
* ARB_00608: hypothetical protein [K03361]
* ARB_01370: hypothetical protein [K06656]
* ARB_01280: hypothetical protein [K06655; EC 2.7.11.22]
* ARB_02663: hypothetical protein [K06653]
* ARB_00528: checkpoint protein kinase, putative [K08866; EC 2.7.12.1]
* ARB_07734: hypothetical protein [K06679]
* ARB_00710: hypothetical protein [K02537]
* ARB_07905: hypothetical protein [K02178; EC 2.7.11.1]
* ARB_02747: hypothetical protein [K02180]
* ARB_07449: hypothetical protein [K02216; EC 2.7.11.1]
* ARB_01287: separin, putative [K02365; EC 3.4.22.49]
* ARB_05856: hypothetical protein [K04354]
* ARB_02777: hypothetical protein [K04382; EC 3.1.3.16]
* ARB_05634: hypothetical protein [K03456]
* ARB_05635: hypothetical protein [K03456]
* ARB_04575: hypothetical protein [K02179]
* ARB_03321: hypothetical protein [K06682]
* ARB_01791: hypothetical protein [K06684; EC 2.7.11.-]
* ARB_04879: hypothetical protein [K06685]
* ARB_01785: hypothetical protein [K06639; EC 3.1.3.16, 3.1.3.48]
* ARB_05394: C2H2 transcription factor (Swi5), putative [K09202]
* ARB_00507: hypothetical protein [K03364]
* ARB_00433: hypothetical protein [K23469]
* ARB_07920: hypothetical protein [K02555; EC 3.1.3.48]
* ARB_06406: hypothetical protein [K02219]
* ARB_07685: hypothetical protein [K03114; EC 2.7.11.1]
* ARB_04727: hypothetical protein [K10259]
* ARB_05747: hypothetical protein [K18669; EC 2.7.12.1]
* ARB_01993: serine/threonine protein kinase (Kcc4), putative [K02515; EC 2.7.11.-]
* ARB_03101: hypothetical protein [K02516; EC 2.1.1.320]
* ARB_00168: hypothetical protein [K02830; EC 3.1.11.2]
* ARB_06622: cell cycle checkpoint protein Rad17, putative [K06662]
* ARB_02500: hypothetical protein [K11272]
* ARB_00949: hypothetical protein [K06641; EC 2.7.11.1]
* ARB_07111: DNA damage and replication checkpoint protein Rfx1, putative [K09173]
* ARB_00627: hypothetical protein [K06665]
* ARB_04288: vegetative incompatibility WD repeat protein, putative [K06666]
* ARB_00512: hypothetical protein [K06636]
* ARB_04723: hypothetical protein [K06669]
* MCD1 (ARB_05060): cohesin complex subunit [K06670]
* ARB_07388: hypothetical protein [K06671]
* ARB_03886: hypothetical protein [K06672]
* ARB_01403: hypothetical protein [K06674]
* ARB_02529: hypothetical protein [K06675]
* ARB_00906: hypothetical protein [K06676]
* ARB_03501: hypothetical protein [K06677]
* ARB_00800: hypothetical protein [K06678]
